Protoporphyrin-IX biosynthesis in Anaplasma platys

Class: Porphyrin-containing compound metabolism. Proteins placed by automatic annotation (unreviewed entries).

Sub-pathway: 5-aminolevulinate from glycine
Step 1 of 1: 5-aminolevulinate synthase (EC 2.3.1.37). Genes: hemA (ANPL_04345, A0A858PZ70)
  succinyl-CoA + glycine + H(+) = 5-aminolevulinate + CO2 + CoA [RHEA:12921]

Sub-pathway: coproporphyrinogen-III from 5-aminolevulinate
Step 1 of 4: porphobilinogen synthase (EC 4.2.1.24). Genes: hemB (ANPL_03060, A0A858PYN5)
  2 5-aminolevulinate = porphobilinogen + 2 H2O + H(+) [RHEA:24064]
Step 2 of 4: hydroxymethylbilane synthase (EC 2.5.1.61). Genes: hemC (ANPL_02915, A0A858PYI3)
  4 porphobilinogen + H2O = hydroxymethylbilane + 4 NH4(+) [RHEA:13185]
Step 4 of 4: uroporphyrinogen decarboxylase (EC 4.1.1.37). Genes: hemE (ANPL_00155, A0A858PX60)
  uroporphyrinogen III + 4 H(+) = coproporphyrinogen III + 4 CO2 [RHEA:19865]

Sub-pathway: protoporphyrin-IX from protoporphyrinogen-IX
Step 1 of 1. Genes: ANPL_04465 (A0A858PZ98)
  protoporphyrinogen IX + 3 A = protoporphyrin IX + 3 AH2 [RHEA:62000]
